L-leucine biosynthesis in Pullulanibacillus camelliae

Class: Amino-acid biosynthesis. Proteins placed by automatic annotation (unreviewed entries).

Sub-pathway: L-leucine from 3-methyl-2-oxobutanoate
Step 1 of 4: 2-isopropylmalate synthase (EC 2.3.3.13). Genes: leuA (GCM10011391_18850, A0A8J2YH36)
  3-methyl-2-oxobutanoate + acetyl-CoA + H2O = (2S)-2-isopropylmalate + CoA + H(+) [RHEA:21524]
Step 2 of 4: 3-isopropylmalate dehydratase (EC 4.2.1.33). Genes: leuC (GCM10011391_23330, A0A8J3DUU5), leuD (GCM10011391_23340, A0A8J3DUZ7)
  (2R,3S)-3-isopropylmalate = (2S)-2-isopropylmalate [RHEA:32287]
Step 3 of 4: 3-isopropylmalate dehydrogenase (EC 1.1.1.85). Genes: leuB (GCM10011391_23320, A0A8J2YHS0)
  (2R,3S)-3-isopropylmalate + NAD(+) = 4-methyl-2-oxopentanoate + CO2 + NADH [RHEA:32271]
Step 4 of 4: branched-chain-amino-acid transaminase (EC 2.6.1.42). Genes: ilvE (GCM10011391_10640, A0A8J2VNE6)
  L-isoleucine + 2-oxoglutarate = (S)-3-methyl-2-oxopentanoate + L-glutamate [RHEA:24801]
  L-valine + 2-oxoglutarate = 3-methyl-2-oxobutanoate + L-glutamate [RHEA:24813]
  L-leucine + 2-oxoglutarate = 4-methyl-2-oxopentanoate + L-glutamate [RHEA:18321]
